Pathway: Protein processing in endoplasmic reticulum - Bicyclus anynana (squinting bush brown)
KEGG pathway bany04141
Organism: Bicyclus anynana (squinting bush brown) (Eukaryotes > Animals > Insects > Lepidoptera)
Derived from the reference map by orthology, which does not show that the pathway is active here.
Class: Genetic Information Processing > Folding, sorting and degradation

Genes:
* Sec61alpha (112045096): protein transport protein Sec61 subunit alpha [K10956]
* Sec61beta (112058546): protein transport protein Sec61 subunit beta [K09481]
* 112050223: protein transport protein Sec61 subunit gamma [K07342]
* Trp1 (112048770): translocation protein SEC62 [K12275]
* Sec63 (112055254): translocation protein SEC63 homolog [K09540]
* 112051249: dolichyl-diphosphooligosaccharide--protein glycosyltransferase subunit 1 [K12666]
* OstDelta (112054225): dolichyl-diphosphooligosaccharide--protein glycosyltransferase subunit 2 [K12667]
* Dad1 (112046109): dolichyl-diphosphooligosaccharide--protein glycosyltransferase subunit DAD1 [K12668]
* Ost48 (112054255): dolichyl-diphosphooligosaccharide--protein glycosyltransferase 48 kDa subunit [K12670]
* Stt3B (112044340): dolichyl-diphosphooligosaccharide--protein glycosyltransferase subunit STT3B [K07151; EC 2.4.99.18]
* Stt3A (112058290): dolichyl-diphosphooligosaccharide--protein glycosyltransferase subunit STT3A [K07151; EC 2.4.99.18]
* Ostgamma (112050559): tumor suppressor candidate 3 [K19478]
* 112047950: oligosaccharyltransferase complex subunit ostc-A [K26501]
* kud (112053204): transmembrane protein 258 [K26502]
* 112054174: protein KRTCAP2 homolog [K28202]
* GCS1 (112052836): uncharacterized protein LOC112052836 isoform X1 [K01228; EC 3.2.1.106]
* Grp170 (112056128): hypoxia up-regulated protein 1 [K09486]
* Hsc70-3 (112054595): endoplasmic reticulum chaperone BiP [K09490; EC 5.6.1.10]
* shv (112055552): dnaJ homolog shv [K09517]
* 112043948: dnaJ homolog subfamily [K09521]
